Organism: Capsella grandiflora. PlantSEED functional roles with their genes and reactions; genes were assigned by protein similarity to curated Arabidopsis enzymes.

GTP cyclohydrolase II (EC 3.5.4.25)
  genes: Cagra.0248s0111.1, Cagra.1080s0020.1, Cagra.1317s0042.1
  3 H2O + GTP => PPi + Formate + 2 H+ + 2,5-Diamino-6-(5'-phosphoribosylamino)-4-pyrimidineone
Diaminohydroxyphosphoribosylaminopyrimidine deaminase (EC 3.5.4.26)
  genes: Cagra.1062s0042.1, Cagra.4069s0006.1
  H2O + H+ + 2,5-Diamino-6-(5'-phosphoribosylamino)-4-pyrimidineone => NH3 + 5-Amino-6--5-phosphoribosylaminouracil
5-amino-6-(5-phosphoribosylamino)uracil reductase (EC 1.1.1.193)
  genes: Cagra.1062s0042.1, Cagra.4069s0006.1
  NADP + 5-Amino-6--5-phosphoribitylaminouracil <=> NADPH + H+ + 5-Amino-6--5-phosphoribosylaminouracil
6,7-dimethyl-8-ribityllumazine synthase (EC 2.5.1.78)
  genes: Cagra.1517s0034.1
  4--1-D-Ribitylamino-5-aminouracil + 3-4-dihydroxy-2-butanone4-phosphate => 2 H2O + Phosphate + 6-7-Dimethyl-8--1-D-ribityllumazine
Riboflavin synthase eubacterial/eukaryotic (EC 2.5.1.9)
  genes: Cagra.2516s0001.1
  2 6-7-Dimethyl-8--1-D-ribityllumazine => Riboflavin + 4--1-D-Ribitylamino-5-aminouracil
Riboflavin kinase (EC 2.7.1.26)
  genes: Cagra.2455s0002.1
  ATP + Riboflavin <=> ADP + FMN + H+
FMN adenylyltransferase (EC 2.7.7.2)
  genes: Cagra.1365s0042.1, Cagra.4348s0004.1
  ATP + FMN + H+ <=> PPi + FAD
FMN adenylyltransferase, type 2 eukaryotic (EC 2.7.7.2)
  genes: Cagra.4354s0004.1
  ATP + FMN + H+ <=> PPi + FAD
FAD pyrophosphatase (EC 3.6.1.18)
  genes: Cagra.12804s0003.1
  H2O + FAD => AMP + FMN + 2 H+
FMN hydrolase, high substrate specificity (EC 3.1.3.-)
  genes: Cagra.0288s0007.1
  H2O + FMN => Phosphate + Riboflavin
3,4-dihydroxy-2-butanone 4-phosphate synthase (EC 4.1.99.12)
  genes: Cagra.0248s0111.1, Cagra.1080s0020.1, Cagra.1317s0042.1
  D-Ribulose5-phosphate => Formate + H+ + 3-4-dihydroxy-2-butanone4-phosphate

PlantSEED subsystem: Riboflavin, FMN and FAD biosynthesis.
Class: Cofactors
MetaCyc pathways covered: flavin biosynthesis I (bacteria and plants)